Fatty acid biosynthesis in Chryseobacterium ureilyticum

Class: Lipid metabolism. Proteins placed by automatic annotation (unreviewed entries).

Member: enoyl-[acyl-carrier-protein] reductase (NADH) (EC 1.3.1.9); trans-2-enoyl-CoA reductase (NAD(+)) (EC 1.3.1.44). Genes: fabV (SAMN05421786_102559, A0A1N7MGA8)
  a 2,3-saturated acyl-[ACP] + NAD(+) = a (2E)-enoyl-[ACP] + NADH + H(+) [RHEA:10240]
  a 2,3-saturated acyl-CoA + NAD(+) = a (2E)-enoyl-CoA + NADH + H(+) [RHEA:18177]
Member: beta-ketoacyl-[acyl-carrier-protein] synthase III (EC 2.3.1.180). Genes: fabH (SAMN05421786_10263, A0A1N7LXC5)
  malonyl-[ACP] + acetyl-CoA + H(+) = 3-oxobutanoyl-[ACP] + CO2 + CoA [RHEA:12080]
Member: 3-oxoacyl-[acyl-carrier-protein] reductase (EC 1.1.1.100). Genes: SAMN05421786_103123 (A0A1N7N1G8)
  a (3R)-hydroxyacyl-[ACP] + NADP(+) = a 3-oxoacyl-[ACP] + NADPH + H(+) [RHEA:17397]
Member: beta-ketoacyl-[acyl-carrier-protein] synthase I (EC 2.3.1.41); beta-ketoacyl-[acyl-carrier-protein] synthase II (EC 2.3.1.179). Genes: SAMN05421786_102562 (A0A1N7MG83), SAMN05421786_103351 (A0A1N7NAN7)
  a fatty acyl-[ACP] + malonyl-[ACP] + H(+) = a 3-oxoacyl-[ACP] + holo-[ACP] + CO2 [RHEA:22836]
  (9Z)-hexadecenoyl-[ACP] + malonyl-[ACP] + H(+) = 3-oxo-(11Z)-octadecenoyl-[ACP] + holo-[ACP] + CO2 [RHEA:55040]
Other members. Genes: acpP (SAMN05421786_102561, A0A1N7MG22), SAMN05421786_102647 (A0A1N7MJA1)
